Anaplerotic Reactions in Intrasporangium calvum DSM 43043
Subsystem of EMBL GEMs Intrasporangium calvum DSM 43043, a genome-scale metabolic model of Intrasporangium calvum DSM 43043. It holds 6 reactions and 6 genes.
The model file names no subsystems; reactions are grouped by the subsystem or pathway that their identifiers have in BiGG, VMH, KEGG or MetaCyc, so a group may be only a fragment of its pathway.

1. Malate synthase (MALS), EC 2.3.3.9
   Acetyl-CoA + Glyoxylate + H2O -> CoA + H+ + L-Malate  (cytosol)
   Genes: WP_013491676.1

2. Malic enzyme (NAD) (ME1), EC 1.1.1.39
   L-Malate + NAD+ -> CO2 + NADH + Pyruvate  (cytosol)
   Genes: WP_013493343.1

3. Malic enzyme (NADP) (ME2), EC 1.1.1.40
   L-Malate + NADP+ -> CO2 + NADPH + Pyruvate  (cytosol)
   Genes: WP_013493343.1 or WP_013493665.1

4. Inorganic diphosphatase (PPA), EC 3.6.1.1
   H2O + Diphosphate -> H+ + 2 Phosphate  (cytosol)
   Genes: WP_013491459.1 or WP_013491487.1

5. Inorganic triphosphatase (PPA2), EC 3.6.1.25
   H2O + Inorganic triphosphate -> H+ + Phosphate + Diphosphate  (cytosol)
   Genes: WP_013491487.1

6. Phosphoenolpyruvate carboxykinase (PPCK), EC 4.1.1.49
   ATP + Oxaloacetate -> ADP + CO2 + Phosphoenolpyruvate  (cytosol)
   Genes: WP_052338063.1

Genes: WP_013491676.1, WP_013493343.1, WP_013493665.1, WP_013491459.1, WP_013491487.1, WP_052338063.1